Protein biosynthesis > mRNA quality control > Exon Junction complex (EJC) > peripheral components > component SRm160
Brachypodium distachyon, MapMan bin assignment (PLAZA 5.0)

Identifier: 17.3.1.2.2
Parent bin: Protein biosynthesis > mRNA quality control > Exon Junction complex (EJC) > peripheral components

Genes assigned to this bin (1):
- LOC100836380 (serine/arginine repetitive matrix protein 1)
